Peptidoglycan biosynthesis in Lampropedia aestuarii

Class: Cell wall biogenesis. Proteins placed by automatic annotation (unreviewed entries).

Member: D-alanine--D-alanine ligase (EC 6.3.2.4). Genes: ddl (E8K88_07215, A0A4S5BPB0)
  2 D-alanine + ATP = D-alanyl-D-alanine + ADP + phosphate + H(+) [RHEA:11224]
Member: UDP-N-acetylmuramate dehydrogenase (EC 1.3.1.98). Genes: murB (E8K88_17040, A0A4S5BIS6)
  UDP-N-acetyl-alpha-D-muramate + NADP(+) = UDP-N-acetyl-3-O-(1-carboxyvinyl)-alpha-D-glucosamine + NADPH + H(+) [RHEA:12248]
Member: glutamate racemase (EC 5.1.1.3). Genes: murI (E8K88_06440, A0A4S5BTK5)
  L-glutamate = D-glutamate [RHEA:12813]
Member: UDP-N-acetylmuramoyl-L-alanine--D-glutamate ligase (EC 6.3.2.9). Genes: murD (E8K88_07195, A0A4S5BPW5)
  UDP-N-acetyl-alpha-D-muramoyl-L-alanine + D-glutamate + ATP = UDP-N-acetyl-alpha-D-muramoyl-L-alanyl-D-glutamate + ADP + phosphate + H(+) [RHEA:16429]
Member: UDP-N-acetylglucosamine 1-carboxyvinyltransferase (EC 2.5.1.7). Genes: murA (E8K88_01915, A0A4S5BX87)
  phosphoenolpyruvate + UDP-N-acetyl-alpha-D-glucosamine = UDP-N-acetyl-3-O-(1-carboxyvinyl)-alpha-D-glucosamine + phosphate [RHEA:18681]
Member: UDP-N-acetylmuramate--L-alanine ligase (EC 6.3.2.8). Genes: murC (E8K88_07210, A0A4S5BPR8)
  UDP-N-acetyl-alpha-D-muramate + L-alanine + ATP = UDP-N-acetyl-alpha-D-muramoyl-L-alanine + ADP + phosphate + H(+) [RHEA:23372]
Member: UDP-N-acetylmuramoyl-L-alanyl-D-glutamate--2,6-diaminopimelate ligase (EC 6.3.2.13). Genes: murE (E8K88_07180, A0A4S5BTI3)
  UDP-N-acetyl-alpha-D-muramoyl-L-alanyl-D-glutamate + meso-2,6-diaminopimelate + ATP = UDP-N-acetyl-alpha-D-muramoyl-L-alanyl-gamma-D-glutamyl-meso-2,6-diaminopimelate + ADP + phosphate + H(+) [RHEA:23676]
Member: peptidoglycan glycosyltransferase (EC 2.4.99.28). Genes: rodA (E8K88_17075, A0A4S5BEZ5), pbpC (E8K88_13115, A0A4S5BIE9), ftsW (E8K88_07200, A0A4S5BNP5), mtgA (E8K88_07260, A0A4S5BTF4), E8K88_01180 (A0A4S5C249)
  [GlcNAc-(1->4)-Mur2Ac(oyl-L-Ala-gamma-D-Glu-L-Lys-D-Ala-D-Ala)](n)-di-trans,octa-cis-undecaprenyl diphosphate + beta-D-GlcNAc-(1->4)-Mur2Ac(oyl-L-Ala-gamma-D-Glu-L-Lys-D-Ala-D-Ala)-di-trans,octa-cis-undecaprenyl diphosphate = [GlcNAc-(1->4)-Mur2Ac(oyl-L-Ala-gamma-D-Glu-L-Lys-D-Ala-D-Ala)](n+1)-di-trans,octa-cis-undecaprenyl diphosphate + di-trans,octa-cis-undecaprenyl diphosphate + H(+) [RHEA:23708]
Member: UDP-N-acetylmuramoyl-tripeptide--D-alanyl-D-alanine ligase (EC 6.3.2.10). Genes: murF (E8K88_07185, A0A4S5BWF6)
  D-alanyl-D-alanine + UDP-N-acetyl-alpha-D-muramoyl-L-alanyl-gamma-D-glutamyl-meso-2,6-diaminopimelate + ATP = UDP-N-acetyl-alpha-D-muramoyl-L-alanyl-gamma-D-glutamyl-meso-2,6-diaminopimeloyl-D-alanyl-D-alanine + ADP + phosphate + H(+) [RHEA:28374]
Member: phospho-N-acetylmuramoyl-pentapeptide-transferase (EC 2.7.8.13). Genes: mraY (E8K88_07190, A0A4S5BWH3)
  UDP-N-acetyl-alpha-D-muramoyl-L-alanyl-gamma-D-glutamyl-meso-2,6-diaminopimeloyl-D-alanyl-D-alanine + di-trans,octa-cis-undecaprenyl phosphate = di-trans,octa-cis-undecaprenyl diphospho-N-acetyl-alpha-D-muramoyl-L-alanyl-D-glutamyl-meso-2,6-diaminopimeloyl-D-alanyl-D-alanine + UMP [RHEA:28386]
Member: undecaprenyldiphospho-muramoylpentapeptide beta-N-acetylglucosaminyltransferase (EC 2.4.1.227). Genes: murG (E8K88_07205, A0A4S5BWB1)
  di-trans,octa-cis-undecaprenyl diphospho-N-acetyl-alpha-D-muramoyl-L-alanyl-D-glutamyl-meso-2,6-diaminopimeloyl-D-alanyl-D-alanine + UDP-N-acetyl-alpha-D-glucosamine = di-trans,octa-cis-undecaprenyl diphospho-[N-acetyl-alpha-D-glucosaminyl-(1->4)]-N-acetyl-alpha-D-muramoyl-L-alanyl-D-glutamyl-meso-2,6-diaminopimeloyl-D-alanyl-D-alanine + UDP + H(+) [RHEA:31227]
Other members. Genes: ftsI (E8K88_07175, A0A4S5BNN9), E8K88_06290 (A0A4S5BQI6), E8K88_04485 (A0A4S5BR48), mrdA (E8K88_05280, A0A4S5BXV0), murJ (E8K88_00615, A0A4S5BYB7)
